Glycine biosynthesis in Duncaniella muris

Class: Amino-acid biosynthesis. Proteins placed by automatic annotation (unreviewed entries).

Sub-pathway: glycine from L-serine
Step 1 of 1: glycine hydroxymethyltransferase (EC 2.1.2.1). Genes: glyA (C5O23_02240, A0A2V1IRG1)
  (6R)-5,10-methylene-5,6,7,8-tetrahydrofolate + glycine + H2O = (6S)-5,6,7,8-tetrahydrofolate + L-serine [RHEA:15481]
